AMP biosynthesis via de novo pathway in Terriglobus roseus DSM 18391

Class: Purine metabolism. Proteins placed by automatic annotation (unreviewed entries).

Sub-pathway: AMP from IMP
Step 1 of 2: adenylosuccinate synthase (EC 6.3.4.4). Genes: purA (Terro_0313, I3ZBP4), purA (Terro_4293, I3ZMM2)
  IMP + L-aspartate + GTP = N(6)-(1,2-dicarboxyethyl)-AMP + GDP + phosphate + 2 H(+) [RHEA:15753]
Step 2 of 2: adenylosuccinate lyase (EC 4.3.2.2). Genes: Terro_1802 (I3ZFS7)
  N(6)-(1,2-dicarboxyethyl)-AMP = fumarate + AMP [RHEA:16853]
  (2S)-2-[5-amino-1-(5-phospho-beta-D-ribosyl)imidazole-4-carboxamido]succinate = 5-amino-1-(5-phospho-beta-D-ribosyl)imidazole-4-carboxamide + fumarate [RHEA:23920]
